Entner-Doudoroff pathway in Pseudomonas alkylphenolica

Class: Carbohydrate metabolism. Proteins placed by automatic annotation (unreviewed entries).

Member: phosphogluconate dehydratase (EC 4.2.1.12). Genes: edd (GPJ81_21225, A0A6I6GX37)
  6-phospho-D-gluconate = 2-dehydro-3-deoxy-6-phospho-D-gluconate + H2O [RHEA:17277]
